L-tryptophan degradation via kynurenine pathway in Nocardia arthritidis

Class: Amino-acid degradation. Proteins placed by automatic annotation (unreviewed entries).

Sub-pathway: L-kynurenine from L-tryptophan
Step 1 of 2: tryptophan 2,3-dioxygenase (EC 1.13.11.11). Genes: kynA (F5544_15820, A0A6G9YCN8), kynA (F5544_39850, A0A6G9YRF8)
  L-tryptophan + O2 = N-formyl-L-kynurenine [RHEA:24536]
